Pathway: Naphthalene degradation - Enterococcus lactis
KEGG pathway elac00626
Organism: Enterococcus lactis (Prokaryotes > Bacteria > Bacilli > Enterococcus)
Genes are placed on KEGG's reference pathway by orthology. The organism may not use every step.
Class: Metabolism > Xenobiotics biodegradation and metabolism

[Reactions]
- 1-Hydroxymethylnaphthalene => 1-Naphthaldehyde. 1-Hydroxymethylnaphthalene + NAD+ <=> 1-Naphthaldehyde + NADH + H+ (R06917, EC 1.1.1.1). Catalysed by S-(hydroxymethyl)glutathione dehydrogenase / alcohol dehydrogenase: I4Q40_01755; acetaldehyde dehydrogenase / alcohol dehydrogenase: adhE (I4Q40_01140).
- (2-Naphthyl)methanol => 2-Naphthaldehyde. (2-Naphthyl)methanol + NAD+ <=> 2-Naphthaldehyde + NADH + H+ (R06927, EC 1.1.1.1). Catalysed by S-(hydroxymethyl)glutathione dehydrogenase / alcohol dehydrogenase: I4Q40_01755; acetaldehyde dehydrogenase / alcohol dehydrogenase: adhE.
